A KEGG organism pathway
Organism: Mycolicibacterium vanbaalenii (Prokaryotes > Bacteria > Actinomycetota > Mycolicibacterium)
Derived from the reference map by orthology, which does not show that the pathway is active here.

## Reactions
  Malonyl-CoA => 6-Methylsalicylate. Acetyl-CoA + 3 Malonyl-CoA + NADPH + H+ <=> 6-Methylsalicylate + 4 CoA + 3 CO2 + NADP+ + H2O (R07253, EC 2.3.1.165). Catalysed by 6-methylsalicylic acid synthase: Mvan_3852.

## Other genes on the map
  Mvan_0521: Epoxide hydrolase domain protein [K21159]
  Mvan_4998: Epoxide hydrolase domain protein [K21159]

## Compounds on the reference map, across all species
L-Tyrosine; Malonyl-CoA; Chorismate; D-Mannose 1-phosphate; 6-Methylsalicylate; C-1027 Chromophore; Aromatized C-1027 chromophore; dTDP-4-dimethylamino-4,6-dideoxy-5-C-methyl-D-allose; 3,4-Dihydro-7-methoxy-2-methylene-3-oxo-2H-1,4-benzoxazine-5-carbonyl-CoA; (S)-3-Chloro-4,5-dihydroxy-beta-phenylalanyl-[pcp]; 3,4-Dihydro-7-methoxy-2-methylene-3-oxo-2H-1,4-benzoxazine-5-carboxylic acid; Calicheamicin gamma(1)I; Neocarzinostatin chromophore; 2-Amino-2-deoxyisochorismate; 3-(1-Carboxyvinyloxy)anthranilate; (S)-3-Chloro-beta-tyrosyl-[pcp]; 2-Hydroxy-7-methoxy-5-methyl-1-naphthoate; 2-Hydroxy-7-methoxy-5-methyl-1-naphthoyl-CoA; 2-Hydroxy-5-methyl-1-naphthoate; 2,7-Dihydroxy-5-methyl-1-naphthoate; Maduropeptin chromophore; Kedarcidin chromophore; 3,4-Dihydro-2-methylene-3-oxo-2H-1,4-benzoxazine-5-carboxylate; 3,4-Dihydro-7-hydroxy-2-methylene-3-oxo-2H-1,4-benzoxazine-5-carboxylate; (S)-beta-Tyrosine; (S)-beta-Tyrosyl-[pcp]; 3-(4-Hydroxyphenyl)-3-oxopropanoyl-[pcp]; 6-Methylsalicylyl-CoA; 3,6-Dimethylsalicylyl-CoA; NDP-D-mannose; NDP-4-oxo-6-deoxy-D-mannose; NDP-2,6-dideoxy-D-glycero-hex-2-enos-4-ulose; NDP-2-amino-4-oxo-2,6-dideoxy-D-galactose; NDP-2-amino-2,6-dideoxy-D-galactose; NDP-2-methylamino-2,6-dideoxy-D-galactose; 3,6,8-Trihydroxy-2-naphthoate; 3,6,7,8-Tetrahydroxy-2-naphthoate; 3-Hydroxy-6,7,8-trimethoxy-2-naphthoate; 3-Hydroxy-7,8-dimethoxy-6-isopropoxy-2-naphthoate; 3-Hydroxy-7,8-dimethoxy-6-isopropoxy-2-naphthoyl-CoA; Azatyrosine; (R)-2-Aza-beta-tyrosine; (R)-2-Aza-beta-tyrosyl-[pcp]; (R)-2-Aza-3-chloro-beta-tyrosyl-[pcp]; Calicheamicinone; Calicheamicin T0; 4-Deoxy-4-thio-alpha-D-digitoxosyl-calicheamicin T0; Calicheamicin PsAg; Calicheamicin alpha1(I); Calicheamicin alpha3(I); Orsellinate-[acp]; 2-Methoxyorsellinate-[acp]; 5-Iodo-2-methoxyorsellinate-[acp]; 3-Hydroxy-5-iodo-2-methoxyorsellinate-[acp]; 5-Iodo-2,3-dimethoxyorsellinate-[acp]; dTDP-4-hydroxyamino-4,6-dideoxy-alpha-D-glucose; dTDP-4-deoxy-4-thio-alpha-D-digitoxose; dTDP-3-O-methyl-beta-L-rhamnose; dTDP-4-ethylamino-3-O-methyl-2,4-dideoxy-L-threo-pentopyranose; 3-Hydroxyhexadeca-4,6,8,10,12,14-hexaenoyl-[acp]; 1,3,5,7,9,11,13-Pentadecaheptaene; 3-(2-Chloro-3-hydroxy-4-methoxyphenyl)-3-hydroxypropanoyl-[pcp]; dTDP-madurosamine

This pathway is Biosynthesis of enediyne antibiotics - Mycolicibacterium vanbaalenii.
KEGG pathway mva01059
Class: Metabolism > Metabolism of terpenoids and polyketides

Enediyne natural products are potent antitumor antibiotics produced by a variety of Actinomycetes. Enediyne has a unique structure consisting of three building blocks: aromatic, sugar and enediyne core. The enediyne core contains two acetylenic groups conjugated to a double bond in a 9- or 10-membered ring, and it is synthesized by an iterative type I polyketide synthase and other tailoring proteins. The 10-membered enediyne such as calicheamicin also contains an allylic trisulfide group, which acts as a trigger for diradical formation. This diagram shows the biosynthesis of C-1027, maduropeptin, neocarzinostatin, kedarcidin and calicheamicin. Some aromatic moieties are synthesized via iterative type I polyketide synthases, and others are derived from chorismate and aromatic amino acids such as tyrosine and azatyrosine. Finally, the aromatic and sugar building blocks are attached to the enediyne core by acyltransferases, condensation enzymes and glucosyltransferases.

## Related pathways
  Phenylalanine, tyrosine and tryptophan biosynthesis; Polyketide sugar unit biosynthesis; Pyruvate metabolism
